Organism: Beta vulgaris
Source: MapMan bin assignment (PLAZA 5.0)

Genes assigned to this bin (1):
- EL10Ac1g02297

MapMan bin: RNA processing > pre-mRNA splicing > intron-lariat-RNA degrading > intron-lariat-RNA degrading enzyme (DBR1)
Identifier: 16.2.8.1
Parent bin: RNA processing > pre-mRNA splicing > intron-lariat-RNA degrading
